LPS lipid A biosynthesis in Gordonia mangrovi

Class: Bacterial outer membrane biogenesis. Proteins placed by automatic annotation (unreviewed entries).

Member: glucosamine-1-phosphate N-acetyltransferase (EC 2.3.1.157); UDP-N-acetylglucosamine diphosphorylase (EC 2.7.7.23). Genes: glmU (GIY30_16325, A0A6L7GWM7)
  alpha-D-glucosamine 1-phosphate + acetyl-CoA = N-acetyl-alpha-D-glucosamine 1-phosphate + CoA + H(+) [RHEA:13725]
  N-acetyl-alpha-D-glucosamine 1-phosphate + UTP + H(+) = UDP-N-acetyl-alpha-D-glucosamine + diphosphate [RHEA:13509]
